# Carbon fixation pathways in prokaryotes - Nocardiopsis dassonvillei
KEGG pathway nda00720
Organism: Nocardiopsis dassonvillei (Prokaryotes > Bacteria > Actinomycetota > Nocardiopsis)
Genes are placed on KEGG's reference pathway by orthology. The organism may not use every step.
Class: Metabolism > Energy metabolism

Carbon fixation is an important pathway for autotrophs living in various environments. Plants and cyanobacteria fix CO2 as organic compounds using solar energy mainly by the reductive pentose phosphate cycle (also called Calvin cycle, Calvin-Benson cycle, or Calvin-Benson-Bassham cycle). There are, at least, five additional carbon fixation pathways known to exist in autotrophic bacteria and archaea, which differ in reducing compounds, energy source, and oxygen sensitivity of enzymes. (i) The reductive citric acid cycle (Arnon-Buchanan cycle) is found in microaerophiles and anaerobes, such as green sulfur bacteria. In one complete turn of this cycle, four molecules of CO2 are fixed by the enzymes that are sensitive to oxygen, resulting in the production of one molecule of oxaloacetate, which is itself an intermediate of the cycle. (ii) The reductive acetyl-CoA pathway (Wood-Ljungdahl pathway) is found in strictly anaerobic bacteria and archaea (Proteobacteria, Planctomycetes, Spirochaetes, and Euryarchaeota), some of which are methane-forming. A bifunctional enzyme, carbon monoxide dehydrogenase/acetyl-CoA synthase, catalyzes the reactions from CO2 to CO and from CO2 to a methyl group, and then to generate acetyl-CoA. (iii) The 3-hydroxypropionate bicycle is found in some green non-sulphur bacteria of the family Chloroflexaceae. In one complete turn of this bicycle, three molecules of bicarbonate are converted into one molecule of pyruvate. In addition, this bicycle provides the secondary benefit of useful intermediates for biosynthesis: acetyl-CoA, glyoxylate, and succinyl-CoA. (iv) The hydroxypropionate-hydroxybutyrate cycle is found in aerobic Crenarchaeota, Acidianus, Metallosphaera, and Sulfolobales. Some of the intermediates and the carboxylation reactions are the same as in the 3-hydroxypropionate bicycle. One complete turn of this cycle generates two molecules of acetyl-CoA, one of which is reutilized in the the cycle and the other is removed for cell material biosynthesis. (v) The dicarboxylate-hydroxybutyrate cycle was named after its intermediates: succinate (a kind of dicarboxylate) and hydroxybutyrate. This cycle has been found only in Ignicoccus hospitals, a strictly anaerobic hyperthermophilic archaea. Recent genome study suggests that this cycle may exist in Desulfurococcales (to which Ignicoccus belongs) and Thermoproteales (a taxon close to the origin of archaea). The first half of the cycle, from acetyl-CoA to succinate-CoA, corresponds to the reductive citric acid cycle and the latter half of the cycle, from succinate-CoA to two molecules of acetyl-CoA, corresponds to the hydroxypropionate-hydroxybutyrate cycle.

Reductive citrate cycle (Arnon-Buchanan cycle) (module M00173, partly present):
Step 1: Acetyl-CoA => Pyruvate. 2 Reduced ferredoxin + Acetyl-CoA + CO2 + 2 H+ <=> 2 Oxidized ferredoxin + Pyruvate + CoA (R01196, EC 1.2.7.11). Catalysed by 2-oxoglutarate/2-oxoacid ferredoxin oxidoreductase subunit alpha: Ndas_5089; 2-oxoglutarate/2-oxoacid ferredoxin oxidoreductase subunit beta: Ndas_5088.
Step 2: Pyruvate => Phosphoenolpyruvate. ATP + Pyruvate + Orthophosphate <=> AMP + Phosphoenolpyruvate + Diphosphate (R00206, EC 2.7.9.1). Catalysed by pyruvate, orthophosphate dikinase: Ndas_0745.
Step 3: Phosphoenolpyruvate => Oxaloacetate. Orthophosphate + Oxaloacetate <=> H2O + Phosphoenolpyruvate + CO2 (R00345, EC 4.1.1.31). Catalysed by phosphoenolpyruvate carboxylase: Ndas_3940.
- Alternative to steps 2-3: Pyruvate => Oxaloacetate. ATP + Pyruvate + HCO3- <=> ADP + Orthophosphate + Oxaloacetate (R00344, EC 6.4.1.1). Catalysed by pyruvate carboxylase: Ndas_1152.
Step 4: Oxaloacetate => (S)-Malate. (S)-Malate + NAD+ <=> Oxaloacetate + NADH + H+ (R00342, EC 1.1.1.37). Catalysed by malate dehydrogenase: Ndas_0774.
Step 5: (S)-Malate <=> Fumarate. (S)-Malate <=> Fumarate + H2O (R01082, EC 4.2.1.2). Catalysed by fumarate hydratase, class II: Ndas_0107.
Step 6: Fumarate <=> Succinate. Quinone + Succinate <=> Hydroquinone + Fumarate (R02164, EC 1.3.5.1). Catalysed by succinate dehydrogenase flavoprotein subunit: Ndas_3922, Ndas_3926; succinate dehydrogenase iron-sulfur subunit: Ndas_3921, Ndas_3927; succinate dehydrogenase cytochrome b subunit: Ndas_3923.
Step 7: Succinate => Succinyl-CoA. ATP + Succinate + CoA <=> ADP + Orthophosphate + Succinyl-CoA (R00405, EC 6.2.1.5). Catalysed by succinyl-CoA synthetase alpha subunit: Ndas_0061, Ndas_4116; succinyl-CoA synthetase beta subunit: Ndas_0060, Ndas_4117.
Step 8: Succinyl-CoA => 2-Oxoglutarate. 2 Reduced ferredoxin + Succinyl-CoA + CO2 + 2 H+ <=> 2 Oxidized ferredoxin + 2-Oxoglutarate + CoA (R01197, EC 1.2.7.11, 1.2.7.3). Catalysed by 2-oxoglutarate/2-oxoacid ferredoxin oxidoreductase subunit alpha: Ndas_5089; 2-oxoglutarate/2-oxoacid ferredoxin oxidoreductase subunit beta: Ndas_5088.
Step 9: 2-Oxoglutarate => Isocitrate. Isocitrate + NADP+ <=> 2-Oxoglutarate + CO2 + NADPH + H+ (R00267, EC 1.1.1.42). Catalysed by isocitrate dehydrogenase: Ndas_3960.
Step 10: Isocitrate => cis-Aconitate. Isocitrate <=> cis-Aconitate + H2O (R01900, EC 4.2.1.3). Catalysed by aconitate hydratase A / 2-methylisocitrate dehydratase: Ndas_0999, Ndas_2866, Ndas_4932.
Step 11: cis-Aconitate => Citrate. Citrate <=> cis-Aconitate + H2O (R01325, EC 4.2.1.3). Catalysed by aconitate hydratase A / 2-methylisocitrate dehydratase: Ndas_0999, Ndas_2866, Ndas_4932.
Step 12: Citrate => (3S)-Citryl-CoA. Reaction R01322. No gene is listed for this step.
Step 13: (3S)-Citryl-CoA => Oxaloacetate + Acetyl-CoA. Reaction R00354. No gene is listed for this step.

Further reactions:
- (S)-Methylmalonyl-CoA => (R)-Methylmalonyl-CoA. (R)-Methylmalonyl-CoA <=> (S)-Methylmalonyl-CoA (R02765, EC 5.1.99.1). Catalysed by methylmalonyl-CoA/ethylmalonyl-CoA epimerase: Ndas_0356.
- (R)-Methylmalonyl-CoA <=> Succinyl-CoA (R00833, EC 5.4.99.2). Catalysed by methylmalonyl-CoA mutase: Ndas_5544, Ndas_5545.
- Acetoacetyl-CoA => Acetyl-CoA. 2 Acetyl-CoA <=> CoA + Acetoacetyl-CoA (R00238, EC 2.3.1.9). Catalysed by acetyl-CoA C-acetyltransferase: Ndas_0081, Ndas_0357.
- 10-Formyltetrahydrofolate => 5,10-Methenyltetrahydrofolate. 5,10-Methenyltetrahydrofolate + H2O <=> 10-Formyltetrahydrofolate + H+ (R01655, EC 3.5.4.9). Catalysed by methylenetetrahydrofolate dehydrogenase (NADP+) / methenyltetrahydrofolate cyclohydrolase: Ndas_3963.
- 5,10-Methenyltetrahydrofolate => 5,10-Methylenetetrahydrofolate. 5,10-Methylenetetrahydrofolate + NADP+ <=> 5,10-Methenyltetrahydrofolate + NADPH (R01220, EC 1.5.1.5). Catalysed by methylenetetrahydrofolate dehydrogenase (NADP+) / methenyltetrahydrofolate cyclohydrolase: Ndas_3963.
- 5,10-Methylenetetrahydrofolate => 5-Methyltetrahydrofolate. 5-Methyltetrahydrofolate + NAD+ <=> 5,10-Methylenetetrahydrofolate + NADH + H+ (R07168, EC 1.5.1.54). Catalysed by methylenetetrahydrofolate reductase (NADH): Ndas_3109.
- Acetyl phosphate <=> Acetate. ATP + Acetate <=> ADP + Acetyl phosphate (R00315, EC 2.7.2.1). Catalysed by acetate kinase: Ndas_2195.
- Acetate => Acetyl-CoA. ATP + Acetate + CoA <=> AMP + Diphosphate + Acetyl-CoA (R00235, EC 6.2.1.1). Catalysed by acetyl-CoA synthetase: Ndas_0429, Ndas_1245, Ndas_2198, Ndas_5331.
